Pyrimidine degradation in Candidatus Nanohaloarchaeota archaeon SVXNc

Genome GCA_029207735.1 (Other_Archaea); 2 of 7 orthologous groups present.

- NfnB, Malonic semialdehyde reductase (COG0778; EC 1.1.1.298): SVXNc_0705 (WEL19719.1, 225 aa)
- YdfG, 3-hydroxy acid dehydrogenase (COG4221; 1.1.1.298;EC 1.1.1.381): SVXNc_1061 (WEL20052.1, 160 aa)
Not found in this genome: SsuD (COG2141), PncA (COG1335), RidA (COG0251), RutF (COG1853), UraA (COG2233)
